Propanoate metabolism - Mycobacterium canettii CIPT 140070017
KEGG pathway mcz00640
Organism: Mycobacterium canettii CIPT 140070017 (Prokaryotes > Bacteria > Actinomycetota > Mycobacterium)
Genes are placed on KEGG's reference pathway by orthology. The organism may not use every step.
Class: Metabolism > Carbohydrate metabolism

[Propanoyl-CoA metabolism, propanoyl-CoA => succinyl-CoA (module M00741, complete in this genome)]
1) Propanoyl-CoA => (S)-Methylmalonyl-CoA. ATP + Propanoyl-CoA + HCO3- <=> ADP + Orthophosphate + (S)-Methylmalonyl-CoA (R01859, EC 6.4.1.3). Catalysed by acetyl-CoA/propionyl-CoA/long-chain acyl-CoA carboxylase, biotin carboxylase, biotin carboxyl carrier protein: accA (BN45_60323); acetyl-CoA/propionyl-CoA carboxylase carboxyl transferase subunit: accD (BN45_50579); propionyl-CoA/long-chain acyl-CoA carboxylase carboxyl transferase subunit: accD (BN45_60317); acyl-CoA carboxylase epsilon subunit: BN45_60319.
2) (S)-Methylmalonyl-CoA <=> (R)-Methylmalonyl-CoA. (R)-Methylmalonyl-CoA <=> (S)-Methylmalonyl-CoA (R02765, EC 5.1.99.1). Catalysed by methylmalonyl-CoA/ethylmalonyl-CoA epimerase: BN45_30403.
3) (R)-Methylmalonyl-CoA <=> Succinyl-CoA (R00833, EC 5.4.99.2). Catalysed by methylmalonyl-CoA mutase: mutA (BN45_30594), mutB (BN45_30595).

[Further reactions]
* Propenoyl-CoA <=> 3-Hydroxypropionyl-CoA. 3-Hydroxypropionyl-CoA <=> Propenoyl-CoA + H2O (R03045, EC 4.2.1.17). Catalysed by enoyl-CoA hydratase: echA (BN45_30109), echA (BN45_30570), echA (BN45_50869), echA (BN45_60020); 3-hydroxyacyl-CoA dehydrogenase / enoyl-CoA hydratase / 3-hydroxybutyryl-CoA epimerase: fadB (BN45_20151).
* 3-Oxopropanoate => Acetyl-CoA. 3-Oxopropanoate + CoA + NAD+ <=> Acetyl-CoA + CO2 + NADH + H+ (R00705, EC 1.2.1.18, 1.2.1.27). Catalysed by malonate-semialdehyde dehydrogenase (acetylating) / methylmalonate-semialdehyde dehydrogenase: mmsA (BN45_20013).
* 3-Oxopropanoate => Acetyl-CoA. 3-Oxopropanoate + CoA + NADP+ <=> Acetyl-CoA + CO2 + NADPH + H+ (R00706, EC 1.2.1.18). Catalysed by malonate-semialdehyde dehydrogenase (acetylating) / methylmalonate-semialdehyde dehydrogenase: mmsA.
* Oxaloacetate + Propanoyl-CoA <=> 2-Methylcitrate. 2-Methylcitrate + CoA <=> Propanoyl-CoA + Oxaloacetate + H2O (R00931, EC 2.3.3.5). Catalysed by 2-methylcitrate synthase: gltA (BN45_30181).
* 2-Methylcitrate => (Z)-But-2-ene-1,2,3-tricarboxylate. 2-Methylcitrate <=> (Z)-But-2-ene-1,2,3-tricarboxylate + H2O (R04424, EC 4.2.1.79). Catalysed by 2-methylcitrate dehydratase: BN45_30180.
* (Z)-But-2-ene-1,2,3-tricarboxylate <=> (2S,3R)-3-Hydroxybutane-1,2,3-tricarboxylate. (2S,3R)-3-Hydroxybutane-1,2,3-tricarboxylate <=> (Z)-But-2-ene-1,2,3-tricarboxylate + H2O (R04425, EC 4.2.1.99). Catalysed by aconitate hydratase A / 2-methylisocitrate dehydratase: acnA (BN45_30574).
* (2S,3R)-3-Hydroxybutane-1,2,3-tricarboxylate <=> Succinate. (2S,3R)-3-Hydroxybutane-1,2,3-tricarboxylate <=> Pyruvate + Succinate (R00409, EC 4.1.3.30). Catalysed by isocitrate/methylisocitrate lyase: icl (BN45_10516), aceA (BN45_50186).
* Propanoyl-CoA <=> Propionyladenylate. Propionyladenylate + CoA <=> AMP + Propanoyl-CoA (R00926, EC 6.2.1.1). Catalysed by acetyl-CoA synthetase: acs (BN45_110020).
* Propionyladenylate <=> Propanoate. ATP + Propanoate <=> Diphosphate + Propionyladenylate (R01354, EC 6.2.1.1). Catalysed by acetyl-CoA synthetase: acs.
* Propanoyl phosphate <=> Propanoyl-CoA. Propanoyl-CoA + Orthophosphate <=> Propanoyl phosphate + CoA (R00921, EC 2.3.1.8). Catalysed by phosphate acetyltransferase: pta (BN45_10446).
* Thiamin diphosphate + 2-Oxobutanoate => 2-(alpha-Hydroxypropyl)thiamine diphosphate. 2-Oxobutanoate + Thiamin diphosphate <=> 2-(alpha-Hydroxypropyl)thiamine diphosphate + CO2 (R10996, EC 1.2.4.4). Catalysed by 2-oxoisovalerate dehydrogenase E1 component subunit alpha: pdhA (BN45_50880); 2-oxoisovalerate dehydrogenase E1 component subunit beta: pdhB (BN45_50879).
* 2-(alpha-Hydroxypropyl)thiamine diphosphate + Enzyme N6-(lipoyl)lysine <=> Enzyme N6-(S-propyldihydrolipoyl)lysine + Thiamin diphosphate (R10997, EC 1.2.4.4). Catalysed by 2-oxoisovalerate dehydrogenase E1 component subunit alpha: pdhA; 2-oxoisovalerate dehydrogenase E1 component subunit beta: pdhB.
* Enzyme N6-(S-propyldihydrolipoyl)lysine => Enzyme N6-(dihydrolipoyl)lysine + Propanoyl-CoA. Propanoyl-CoA + Enzyme N6-(dihydrolipoyl)lysine <=> CoA + Enzyme N6-(S-propyldihydrolipoyl)lysine (R10998, EC 2.3.1.168). Catalysed by 2-oxoisovalerate dehydrogenase E2 component (dihydrolipoyl transacylase): pdhC (BN45_50878).
* Enzyme N6-(dihydrolipoyl)lysine => Enzyme N6-(lipoyl)lysine. Enzyme N6-(dihydrolipoyl)lysine + NAD+ <=> Enzyme N6-(lipoyl)lysine + NADH + H+ (R07618, EC 1.8.1.4). Catalysed by dihydrolipoyl dehydrogenase: lpd (BN45_10511).
* Propanoate <=> Propanoyl phosphate. ATP + Propanoate <=> ADP + Propanoyl phosphate (R01353, EC 2.7.2.1). Catalysed by acetate kinase: ackA (BN45_10447).
* beta-Alanine <=> 3-Oxopropanoate. beta-Alanine + 2-Oxoglutarate <=> 3-Oxopropanoate + L-Glutamate (R00908, EC 2.6.1.19). Catalysed by 4-aminobutyrate aminotransferase / (S)-3-amino-2-methylpropionate transaminase / 5-aminovalerate transaminase: gabT (BN45_50980).
* Acetyl-CoA => Malonyl-CoA. ATP + Acetyl-CoA + HCO3- <=> ADP + Orthophosphate + Malonyl-CoA (R00742, EC 6.4.1.2). Catalysed by acetyl-CoA carboxylase biotin carboxyl carrier protein: TB7 (BN45_60247); acetyl-CoA/propionyl-CoA/long-chain acyl-CoA carboxylase, biotin carboxylase, biotin carboxyl carrier protein: accA; acetyl-CoA/propionyl-CoA carboxylase carboxyl transferase subunit: accD.
* (S)-Methylmalonate semialdehyde => Propanoyl-CoA. (S)-Methylmalonate semialdehyde + CoA + NAD+ <=> Propanoyl-CoA + CO2 + NADH + H+ (R00935, EC 1.2.1.27). Catalysed by malonate-semialdehyde dehydrogenase (acetylating) / methylmalonate-semialdehyde dehydrogenase: mmsA.
* Succinate <=> Succinyl-CoA. ATP + Succinate + CoA <=> ADP + Orthophosphate + Succinyl-CoA (R00405, EC 6.2.1.5). Catalysed by succinyl-CoA synthetase alpha subunit: sucD (BN45_20260); succinyl-CoA synthetase beta subunit: sucC (BN45_20259).

[Modules complete in this genome]
* Propanoyl-CoA metabolism, propanoyl-CoA => succinyl-CoA (M00741)
* Methylcitrate cycle (M00982)
